NAD(+) biosynthesis in Hydrogenimonas thermophila

Class: Cofactor biosynthesis. Proteins placed by automatic annotation (unreviewed entries).

Sub-pathway: deamido-NAD(+) from nicotinate D-ribonucleotide
Step 1 of 1: nicotinate-nucleotide adenylyltransferase (EC 2.7.7.18). Genes: nadD (SAMN05216234_11438, A0A1I5PBW8)
  nicotinate beta-D-ribonucleotide + ATP + H(+) = deamido-NAD(+) + diphosphate [RHEA:22860]

Sub-pathway: NAD(+) from deamido-NAD(+) (L-Gln route)
Step 1 of 1: NAD(+) synthase (glutamine-hydrolyzing) (EC 6.3.5.1). Genes: nadE (SAMN05216234_104106, A0A1I5M007)
  deamido-NAD(+) + L-glutamine + ATP + H2O = L-glutamate + AMP + diphosphate + NAD(+) + H(+) [RHEA:24384]

Sub-pathway: iminoaspartate from L-aspartate (oxidase route)
Step 1 of 1: L-aspartate oxidase (EC 1.4.3.16). Genes: SAMN05216234_10577 (A0A1I5MBH9)
  L-aspartate + O2 = iminosuccinate + H2O2 [RHEA:25876]

Not placed at a step:
Other members. Genes: SAMN05216234_1387 (A0A1I5SWR3), SAMN05216234_1386 (A0A1I5SXF0)
